A KEGG organism pathway
Organism: Lacticaseibacillus pabuli (Prokaryotes > Bacteria > Bacilli > Lacticaseibacillus)
The steps and any description are KEGG's general ones. This genome's genes are matched to them by orthology.
Only part of this genome's gene assignments is listed here.

## Genes
  pfkA (PQ472_06620): 6-phosphofructokinase 1 [K00850; EC 2.7.1.11]
  eno (PQ472_08490): enolase 1/2/3 [K01689; EC 4.2.1.11]
  PQ472_06570: RecQ family ATP-dependent DNA helicase [K03654; EC 5.6.2.4]
  dnaK (PQ472_05800): molecular chaperone DnaK [K04043]
  groL (PQ472_03745): chaperonin GroEL [K04077; EC 5.6.1.7]
  PQ472_02305: DEAD/DEAH box helicase [K05592; EC 5.6.2.7]
  rnr (PQ472_08470): ribonuclease R [K12573; EC 3.1.13.1]
  PQ472_06830: ribonuclease J [K12574; EC 3.1.-.-]
  rny (PQ472_08705): ribonucrease Y [K18682; EC 3.1.-.-]

This pathway is RNA degradation - Lacticaseibacillus pabuli.
KEGG pathway lpab03018
Class: Genetic Information Processing > Folding, sorting and degradation
